EMBL GEMs Marinobacter lutaoensis T5054, a genome-scale metabolic model of Marinobacter lutaoensis T5054: subsystems with one or two reactions
The model file names no subsystems; reactions are grouped by the subsystem or pathway that their identifiers have in BiGG, VMH, KEGG or MetaCyc, so a group may be only a fragment of its pathway.

1. 3-oxoadipyl-CoA thiolase, EC 2.3.1.174
   Coenzyme A + 3-Oxoadipyl-CoA -> Acetyl-CoA + Succinyl-CoA  (cytosol)
   Genes: WP_076724641.1 or WP_076725398.1
Subsystem: Benzoate degradation

1. Phosphoacetylglucosamine mutase, EC 5.4.2.3
   N-Acetyl-D-glucosamine 6-phosphate <-> N-Acetyl-D-glucosamine 1-phosphate  (cytosol)
Subsystem: Aminosugars metabolism

1. Acetyl-CoA synthase (propionate), EC 6.2.1.17
   ATP + Coenzyme A + Propionate (n-C3:0) -> AMP + Propanoyl-CoA + Diphosphate  (cytosol)
   Genes: WP_076722869.1
2. (S)-Methylmalonate semialdehyde:NAD+ oxidoreductase (CoA-propanoylating), EC 1.2.1.27
   Coenzyme A + Nicotinamide adenine dinucleotide + (S)-Methylmalonate semialdehyde -> CO2 + Nicotinamide adenine dinucleotide - reduced + Propanoyl-CoA  (cytosol)
   Genes: WP_076724485.1 or WP_076725391.1
Subsystem: Propanoate metabolism

1. Acylphosphatase (2), EC 3.6.1.7
   Acetyl phosphate + H2O -> Acetate + H+ + Phosphate  (cytosol)
   Genes: WP_076723928.1
Subsystem: Pyruvate Met

1. Acetamide transport, extracellular
   Acetamide [extracellular space] <-> Acetamide [cytosol]
Subsystem: Transport of unknown mechanism

1. 4 amino 5 hydroxymethyl 2 methylpyrimidine synthetase
   5-amino-1-(5-phospho-D-ribosyl)imidazole + H2O -> 4-Amino-5-hydroxymethyl-2-methylpyrimidine + Glycolaldehyde + 0.5 O2 + Phosphate  (cytosol)
Subsystem: Coenzymes and prosthetic groups

1. Phosphoribosylaminoimidazole carboxylase, EC 4.1.1.21
   5-amino-1-(5-phospho-D-ribosyl)imidazole + CO2 <-> 5-amino-1-(5-phospho-D-ribosyl)imidazole-4-carboxylate + H+  (cytosol)
   Genes: WP_076722597.1 and WP_076722598.1
Subsystem: IMP Biosynthesis

1. Alcohol dehydrogenase  glycerol  NADP, EC 1.1.1.72
   D-Glyceraldehyde + H+ + Nicotinamide adenine dinucleotide phosphate - reduced -> Glycerol + Nicotinamide adenine dinucleotide phosphate  (cytosol)
   Genes: WP_076725272.1
Subsystem: Glycerolipid metabolism

1. Aldehyde dehydrogenase  formaldehyde  NAD, EC 1.2.1.46
   Formaldehyde + H2O + Nicotinamide adenine dinucleotide -> Formate + 2 H+ + Nicotinamide adenine dinucleotide - reduced  (cytosol)
   Genes: WP_076724408.1
Subsystem: Redox Metabolism

1. Amidase, EC 3.5.1.4
   H2O + Acetamide -> Acetate + Ammonium  (cytosol)
   Genes: WP_076723357.1 or WP_076723748.1
2. Choline dehydrogenase, EC 1.1.1.1
   Choline + Nicotinamide adenine dinucleotide -> Betaine aldehyde + H+ + Nicotinamide adenine dinucleotide - reduced  (cytosol)
   Genes: WP_076724486.1
Subsystem: Other Amino Acid Metabolism

1. Betaine-aldehyde dehydrogenase, EC 1.2.1.8
   Betaine aldehyde + H2O + Nicotinamide adenine dinucleotide phosphate -> Glycine betaine + 2 H+ + Nicotinamide adenine dinucleotide phosphate - reduced  (cytosol)
2. CHOLINE-SULFATASE-RXN, EC 3.1.6.6
   H2O + Choline sulfate -> Choline + H+ + Sulfate  (cytosol)
Subsystem: Alternate Carbon and Nitrogen source, Amines and Polyamines Metabolism

1. Benzoylsuccinyl-CoA thiolase
   Coenzyme A + 4 H+ + O-Succinylbenzoyl-CoA <-> Succinyl-CoA + Benzoyl-CoA  (cytosol)
2. Succinyl:benzoate CoA transferase
   4 H+ + Succinyl-CoA + Benzoate <-> Succinate + Benzoyl-CoA  (cytosol)
Subsystem: Aromatic Compound degradation

1. Choline dehydrogenase  FAD dependent, EC 1.1.99.1
   Choline + Flavin adenine dinucleotide oxidized -> Betaine aldehyde + Flavin adenine dinucleotide reduced  (cytosol)
   Genes: WP_076723820.1
Subsystem: Other function

1. Choline sulfate ABC transporter
   ATP [cytosol] + H2O [cytosol] + Choline sulfate [periplasm] -> ADP [cytosol] + H+ [cytosol] + Phosphate [cytosol] + Choline sulfate [cytosol]
2. Urea transport via ABC system (periplasm)
   ATP [cytosol] + H2O [cytosol] + Urea [periplasm] -> ADP [cytosol] + H+ [cytosol] + Phosphate [cytosol] + Urea [cytosol]
   Genes: WP_076723743.1 and WP_076723745.1 and WP_076724548.1 and WP_076724549.1 and WP_076724551.1
Subsystem: Transport, ABC system

1. DCTP deaminase, EC 3.5.4.13
   CTP + H+ + H2O -> Ammonium + UTP  (cytosol)
   Genes: WP_076725619.1
2. Uridine kinase (ITP:Uridine), EC 2.7.1.48
   ITP + Uridine -> H+ + IDP + UMP  (cytosol)
Subsystem: Pyrimidine metabolism

1. 2-dehydro-3-deoxy-D-gluconate transport via proton symport, reversible
   2-Dehydro-3-deoxy-D-gluconate [extracellular space] + H+ [extracellular space] <-> 2-Dehydro-3-deoxy-D-gluconate [cytosol] + H+ [cytosol]
Subsystem: Secondary transporters

1. Deoxyguanosine kinase, EC 2.7.1.113, 2.7.1.145, 2.7.1.74
   ATP + Deoxyguanosine -> ADP + DGMP + H+  (cytosol)
2. Gnnuc, EC 3.2.2.8
   Guanosine + H2O -> Guanine + D-Ribose  (cytosol)
Subsystem: Purine metabolism

1. 1,2-Dihydroxy-1,2-dihydrophenylacetyl-CoA Hydratase/Isomerase/Ketothiolase complex
   Coenzyme A + 2 H2O + 1,2-Dihydroxy-1,2-dihydrophenylacetyl-CoA -> (3S)-3-Hydroxyadipyl-CoA + Acetyl-CoA + H+ + H2  (cytosol)
   Genes: (WP_076723080.1 and WP_076724165.1 and WP_076725398.1) or (WP_076725169.1 and WP_076725178.1 and WP_076725398.1)
Subsystem: Phenylacetyl-CoA pathway

1. GTP cyclohydrolase II
   GTP + 3 H2O -> Formate + 2 H+ + Diphosphate + 2 5 Diamino 6 hydroxy 4 5 phosphoribosylamino pyrimidine  (cytosol)
   Genes: WP_076723256.1 or WP_076725149.1
2. Diaminohydroxyphosphoribosylaminopyrimidine deaminase
   H+ + H2O + 2 5 Diamino 6 hydroxy 4 5 phosphoribosylamino pyrimidine -> 5-Amino-6-(5'-phosphoribosylamino)uracil + Ammonium  (cytosol)
   Genes: WP_076723255.1
Subsystem: Riboflavin metabolism

1. FmnRD dependent monooxygenase  methanesulfonate
   Methanesulfonate + O2 + Flavin mononucleotide reduced -> Formaldehyde + FMN + H+ + H2O + Sulfite  (cytosol)
2. Sulfite reductase  NADPH2, EC 1.8.1.2
   4 H+ + 3 Nicotinamide adenine dinucleotide phosphate - reduced + Sulfite -> 3 H2O + Hydrogen sulfide + 3 Nicotinamide adenine dinucleotide phosphate  (cytosol)
   Genes: WP_076724978.1
Subsystem: Phosphate and sulfur

1. FMN reductase  NADPH dependent
   FMN + H+ + Nicotinamide adenine dinucleotide phosphate - reduced -> Nicotinamide adenine dinucleotide phosphate + Flavin mononucleotide reduced  (cytosol)
   Genes: WP_076723093.1
2. Nitrate reductase
   2 H+ [cytosol] + Nitrate [cytosol] + Menaquinol 7 [cytosol] -> H2O [cytosol] + Nitrite [cytosol] + 2 H+ [extracellular space] + Menaquinone 7 [cytosol]
Subsystem: Membrane bioenergetics

1. Glycerol-3-phosphate dehydrogenase (FAD), EC 1.1.99.5
   Flavin adenine dinucleotide oxidized + Glycerol 3-phosphate -> Dihydroxyacetone phosphate + Flavin adenine dinucleotide reduced  (cytosol)
   Genes: WP_076722779.1 or WP_076723942.1
2. 3-oxoacid CoA-transferase (Succinyl-CoA: acetoacetate), EC 2.8.3.5
   Acetoacetate + Succinyl-CoA -> Acetoacetyl-CoA + Succinate  (cytosol)
   Genes: WP_076725274.1
Subsystem: Central Metabolism

1. 4-aminobutyrate/glutamate antiport
   4-Aminobutanoate [cytosol] + L-Glutamate [extracellular space] <-> L-Glutamate [cytosol] + 4-Aminobutanoate [extracellular space]
2. 3-phenylpropionate transport via proton symport, reversible
   H+ [extracellular space] + Phenylpropanoate [extracellular space] <-> H+ [cytosol] + Phenylpropanoate [cytosol]
   Genes: WP_076724100.1
Subsystem: Putative Transporters

1. Glycerate kinase, EC 2.7.1.31
   ATP + (R)-Glycerate -> 3-Phospho-D-glycerate + ADP + H+  (cytosol)
   Genes: WP_076724336.1
Subsystem: Glyoxylate Metabolism

1. Glycolate oxidase, EC 1.1.3.15
   Glycolate + O2 -> Glyoxylate + Hydrogen peroxide  (cytosol)
   Genes: WP_076723943.1 or (WP_076724664.1 and WP_076724665.1 and WP_076724666.1)
Subsystem: Glyoxylate and dicarboxylate metabolism

1. Glutathione peridoxase, EC 1.11.1.9
   2 Reduced glutathione + Hydrogen peroxide -> Oxidized glutathione + 2 H2O  (cytosol)
   Genes: WP_076722831.1
Subsystem: Glutathione metabolism

1. HCO3 equilibration reaction, EC 4.2.1.1
   CO2 + H2O <-> H+ + Bicarbonate  (cytosol)
   Genes: WP_076722671.1 or WP_076722751.1 (can also be spontaneous)
Subsystem: Butanoate metabolism

1. Hydroxymethylglutaryl-CoA lyase, EC 4.1.3.4
   Hydroxymethylglutaryl CoA -> Acetoacetate + Acetyl-CoA  (cytosol)
   Genes: WP_076724197.1
Subsystem: Terpenoid backbone biosynthesis

1. Potassium transport out via proton antiport
   Potassium [cytosol] + H+ [extracellular space] -> H+ [cytosol] + Potassium [extracellular space]
   Genes: WP_076724450.1 or WP_076724451.1 or WP_076724452.1 or WP_076724454.1 or WP_076724455.1
Subsystem: Channel-type facilitator

1. 2C-methyl-D-erythritol 2,4 cyclodiphosphate dehydratase
   2-C-methyl-D-erythritol 2,4-cyclodiphosphate + H+ -> 1-hydroxy-2-methyl-2-(E)-butenyl 4-diphosphate + H2O  (cytosol)
   Genes: WP_076723876.1
Subsystem: Polyprenyl Metabolism

1. Myo Inositol 1 phosphate synthase, EC 5.5.1.4
   D-Glucose 6-phosphate -> 1D-myo-Inositol 1-phosphate  (cytosol)
Subsystem: Inositol phosphate metabolism

1. Methylmalonate-semialdehyde dehydrogenase (propanol), EC 1.2.1.87
   Coenzyme A + Nicotinamide adenine dinucleotide + Propanal <-> H+ + Nicotinamide adenine dinucleotide - reduced + Propanoyl-CoA  (cytosol)
   Genes: WP_076724485.1
Subsystem: 1 2 Propanediol Catabolism

1. Methylmalonate-semialdehyde dehydrogenase (malonic semialdehyde), EC 1.2.1.27
   Coenzyme A + Malonate semialdehyde + Nicotinamide adenine dinucleotide -> Acetyl-CoA + CO2 + Nicotinamide adenine dinucleotide - reduced  (cytosol)
   Genes: WP_076724485.1
Subsystem: Inositol Metabolism

1. Ammomnium proton dissociation
   H+ + Ammonia <-> Ammonium  (cytosol)
   Genes: none (spontaneous)
Subsystem: Other

1. Nucleoside-triphosphatase (ATP), EC 3.6.4.9
   ATP + H2O -> ADP + H+ + Phosphate  (cytosol)
   Genes: WP_076722429.1 or WP_076724722.1 or WP_076725084.1
2. ATP maintenance requirement, EC 3.6.1.15, 3.6.1.3, 3.6.1.5
   ATP + H2O -> ADP + H+ + Phosphate  (cytosol)
   Genes: none (spontaneous)
Subsystem: Biomass and maintenance functions

1. Ornithine transacetylase, EC 2.3.1.35
   N2-Acetyl-L-ornithine + L-Glutamate <-> N-Acetyl-L-glutamate + Ornithine  (cytosol)
   Genes: WP_076725146.1
2. Phosphoserine:homoserine phosphotransferase
   L-Homoserine + O-Phospho-L-serine -> O-Phospho-L-homoserine + L-Serine  (cytosol)
   Genes: WP_076725848.1
Subsystem: Amino Acid Metabolism

1. Pyruvate dehydrogenase (lipoamide), EC 1.2.4.1
   H+ + Pyruvate + Lipoamide -> CO2 + S-Acetyldihydrolipoamide  (cytosol)
   Genes: WP_076724691.1
2. Pyruvate dehydrogenase (dihydrolipoamide) reversible, EC 2.3.1.12
   Coenzyme A + S-Acetyldihydrolipoamide <-> Acetyl-CoA + Dihydrolipoamide  (cytosol)
   Genes: WP_076724690.1
Subsystem: Gluconeogenesis

1. Phenylacetyl-CoA oxygenase/reductase
   H2 + O2 + Phenylacetyl-CoA -> 1,2-Dihydroxy-1,2-dihydrophenylacetyl-CoA  (cytosol)
   Genes: WP_076725170.1 and WP_076725171.1 and WP_076725172.1 and WP_076725173.1 and WP_076725174.1
Subsystem: Phenylalanine metabolism

1. Polyphosphate kinase
   ATP + Diphosphate -> ADP + Inorganic triphosphate  (cytosol)
   Genes: WP_076724969.1 or WP_076725041.1
2. Polyphosphate kinase
   ATP + Phosphate -> ADP + Diphosphate  (cytosol)
   Genes: WP_076725041.1
Subsystem: Respiration

1. SER AL, EC 4.3.1.19
   L-Serine -> H+ + Pyruvate + Ammonia  (cytosol)
   Genes: WP_076724854.1
Subsystem: Glycine, serine and threonine metabolism

1. SHCHF2
   Fe2+ + Sirohydrochlorin 2 -> 2 H+ + Siroheme  (cytosol)
   Genes: WP_076725127.1
Subsystem: Cofactor Metabolism

1. Sucrose phosphate synthase, EC 2.4.1.14
   D-Fructose 6-phosphate + UDPglucose -> H+ + Sucrose 6-phosphate + UDP  (cytosol)
   Genes: WP_076723211.1
Subsystem: Glycogen and sucrose metabolism

1. Succinyl-coA reductase (NADPH), EC 1.2.1.76
   H+ + Nicotinamide adenine dinucleotide phosphate - reduced + Succinyl-CoA <-> Coenzyme A + Nicotinamide adenine dinucleotide phosphate + Succinic semialdehyde  (cytosol)
   Genes: WP_084206784.1
Subsystem: Oxidoreduction of electron transfer metabolites

1. Succinate transport via ABC system
   ATP [cytosol] + H2O [cytosol] + Succinate [extracellular space] -> ADP [cytosol] + H+ [cytosol] + Phosphate [cytosol] + Succinate [cytosol]
   Genes: WP_076725767.1
Subsystem: SUCC transport

1. DTDP-4-dehydrorhamnose reductase, EC 1.1.1.133
   DTDP-L-rhamnose + Nicotinamide adenine dinucleotide phosphate <-> DTDP-4-dehydro-6-deoxy-L-mannose + H+ + Nicotinamide adenine dinucleotide phosphate - reduced  (cytosol)
   Genes: WP_076722557.1
Subsystem: Lipopolysaccharide biosynthesis

1. Hydrogen peroxide reductase (thioredoxin), EC 1.11.1.16
   Hydrogen peroxide + Reduced thioredoxin -> 2 H2O + Oxidized thioredoxin  (cytosol)
   Genes: (WP_076722893.1 and WP_076723040.1) or (WP_076722893.1 and WP_076724693.1)
Subsystem: Cofactor and Prosthetic Group Metabolism

1. Tryptophan transaminase, EC 2.6.1.27
   2-Oxoglutarate + L-Tryptophan <-> L-Glutamate + Indolepyruvate  (cytosol)
   Genes: WP_076725339.1
Subsystem: Tryptophan metabolism

1. Urease, EC 3.5.1.5
   2 H+ + H2O + Urea -> CO2 + 2 Ammonium  (cytosol)
   Genes: WP_076724544.1 and WP_076724545.1 and WP_076724546.1
Subsystem: UREA CYCLE